Protein modification > glycosylation > N-linked glycosylation > dolichol-phosphate-linked oligosaccharide precursor assembly > alpha-1,2 glucosyltransferase (ALG10)
Populus trichocarpa, MapMan bin assignment (PLAZA 5.0)

Identifier: 18.1.1.4.11
Parent bin: Protein modification > glycosylation > N-linked glycosylation > dolichol-phosphate-linked oligosaccharide precursor assembly

Genes assigned to this bin (1):
- LOC18099975 (dol-P-Glc:Glc(2)Man(9)GlcNAc(2)-PP-Dol alpha-1,2-glucosyltransferase)
